MapMan bin: RNA processing > organelle machinery > pre-mRNA splicing > mitochondrial RNA splicing > group-II intron splicing > splicing factor (mCSF)
Species: Malus domestica
Database: MapMan bin assignment (PLAZA 5.0)
Identifier: 16.11.4.2.1.8
Parent bin: RNA processing > organelle machinery > pre-mRNA splicing > mitochondrial RNA splicing > group-II intron splicing

Genes assigned to this bin (3):
- MD02G1197200
- MD03G1204000
- MD11G1220900
